AGORA2 Treponema denticola H 22: Pyrimidine catabolism
Organism: Treponema denticola H 22
11 reactions and 6 genes.

reaction | equation | compartment | EC | gene rule | PMID
DCMPDA: DCMP Deaminase | dCMP + H2O + H+ <=> dUMP + Ammonium | cytosol | 3.5.4.12 | HMPREF9726_RS04565 | -
NTD1: 5-Nucleotidase (dUMP) | dUMP + H2O => Deoxyuridine + phosphate | cytosol | 3.1.3.5, 3.1.3.89 | HMPREF9726_RS02855 or HMPREF9726_RS04875 | -
DUTPDP: DUTP Diphosphatase | dUTP + H2O => dUMP + H+ + Diphosphate | cytosol | 3.6.1.-, 3.6.1.23, 3.6.1.9 | HMPREF9726_RS12160 | -
NTD2: 5-Nucleotidase (UMP) | H2O + UMP => phosphate + Uridine | cytosol | 3.1.3.5 | HMPREF9726_RS02855 or HMPREF9726_RS04875 | -
PYNP2r: Pyrimidine-Nucleoside Phosphorylase (Uracil) | phosphate + Uridine <=> alpha-D-Ribose 1-phosphate + uracil | cytosol | 2.4.2.2, 2.4.2.3 | HMPREF9726_RS04555 | -
PYNP1r: pyrimidine nucleoside phosphorylase cytosine | cytosine + alpha-D-Ribose 1-phosphate <=> Cytidine + phosphate | cytosol | 2.4.2.2 | HMPREF9726_RS04555 | -
CYTD: Cytidine Deaminase | Cytidine + H2O + H+ => Ammonium + Uridine | cytosol | 3.5.4.5 | HMPREF9726_RS03335 | -
NTD3: 5-Nucleotidase (dCMP) | dCMP + H2O => Deoxycytidine + phosphate | cytosol | 3.1.3.5, 3.1.3.89 | HMPREF9726_RS04875 or HMPREF9726_RS02855 | -
DCYTD: Deoxycytidine Deaminase | Deoxycytidine + H2O + H+ => Deoxyuridine + Ammonium | cytosol | 3.5.4.5 | HMPREF9726_RS03335 | -
NTD4: 5-Nucleotidase (CMP) | CMP + H2O => Cytidine + phosphate | cytosol | 3.1.3.5, 3.1.3.91 | HMPREF9726_RS02855 or HMPREF9726_RS04875 | -
NTD5: 5-Nucleotidase (dTMP) | dTMP + H2O => phosphate + Thymidine | cytosol | 3.1.3.35, 3.1.3.5, 3.1.3.89 | HMPREF9726_RS04875 or HMPREF9726_RS02855 | -

Genes: HMPREF9726_RS03335, HMPREF9726_RS04565, HMPREF9726_RS12160, HMPREF9726_RS02855, HMPREF9726_RS04875, HMPREF9726_RS04555